L-isoleucine biosynthesis in Falsiroseomonas stagni DSM 19981

Class: Amino-acid biosynthesis. Proteins placed by automatic annotation (unreviewed entries).

Sub-pathway: L-isoleucine from 2-oxobutanoate
Step 1 of 4: acetolactate synthase (EC 2.2.1.6). Genes: SAMN02745775_102460 (A0A1I3ZF39), SAMN02745775_102461 (A0A1I3ZF41)
  2 pyruvate + H(+) = (2S)-2-acetolactate + CO2 [RHEA:25249]
Step 2 of 4: ketol-acid reductoisomerase (NADP(+)) (EC 1.1.1.86); ketol-acid reductoisomerase [NAD(P)(+)] (EC 1.1.1.383). Genes: ilvC (SAMN02745775_102458, A0A1I3ZF71)
  (2R)-2,3-dihydroxy-3-methylbutanoate + NADP(+) = (2S)-2-acetolactate + NADPH + H(+) [RHEA:22068]
  (2R,3R)-2,3-dihydroxy-3-methylpentanoate + NADP(+) = (S)-2-ethyl-2-hydroxy-3-oxobutanoate + NADPH + H(+) [RHEA:13493]
Step 3 of 4: dihydroxy-acid dehydratase (EC 4.2.1.9). Genes: ilvD (SAMN02745775_102658, A0A1I3ZRQ7), ilvD (SAMN02745775_10456, A0A1I4AR88), ilvD (SAMN02745775_11451, A0A1I4E526)
  (2R)-2,3-dihydroxy-3-methylbutanoate = 3-methyl-2-oxobutanoate + H2O [RHEA:24809]
  (2R,3R)-2,3-dihydroxy-3-methylpentanoate = (S)-3-methyl-2-oxopentanoate + H2O [RHEA:27694]
Step 4 of 4: branched-chain-amino-acid transaminase (EC 2.6.1.42). Genes: ilvE (SAMN02745775_101502, A0A1I3XNM7), SAMN02745775_102382 (A0A1I3ZDG2), ilvE (SAMN02745775_10851, A0A1I4CN96)
  L-isoleucine + 2-oxoglutarate = (S)-3-methyl-2-oxopentanoate + L-glutamate [RHEA:24801]
  L-valine + 2-oxoglutarate = 3-methyl-2-oxobutanoate + L-glutamate [RHEA:24813]
  L-leucine + 2-oxoglutarate = 4-methyl-2-oxopentanoate + L-glutamate [RHEA:18321]
